KBase model GCF_000007305.1: Riboflavin metabolism
Organism: Pyrococcus furiosus DSM 3638
9 reactions and 4 genes.
The model file names no subsystems; reactions are grouped by the subsystem or pathway that their identifiers have in BiGG, VMH, KEGG or MetaCyc, so a group may be only a fragment of its pathway.

1. D-ribulose 5-phosphate formate-lyase (L-3,4-dihydroxybutan-2-one 4-phosphate-forming) (rxn05040_c0), EC 4.1.99.12
   D-Ribulose5-phosphate -> Formate + H+ + 3-4-dihydroxy-2-butanone4-phosphate  (cytosol)
   Genes: PF_RS00320

2. 5-amino-6-(D-ribitylamino)uracil butanedionetransferase (rxn03080_c0), EC 2.5.1.78
   4--1-D-Ribitylamino-5-aminouracil + 3-4-dihydroxy-2-butanone4-phosphate <-> 2 H2O + Phosphate + H+ + 6-7-Dimethyl-8--1-D-ribityllumazine  (cytosol)
   Genes: ribH [PF_RS00315]

3. 6,7-Dimethyl-8-(1-D-ribityl)lumazine:6,7-dimethyl-8-(1-D-ribityl)lumazine 2,3-butanediyltransferase (rxn00048_c0), EC 2.5.1.9
   H+ + 2 6-7-Dimethyl-8--1-D-ribityllumazine -> Riboflavin + 4--1-D-Ribitylamino-5-aminouracil  (cytosol)
   Genes: PF_RS00305

4. ATP:riboflavin 5'-phosphotransferase (rxn00392_c0), EC 2.7.1.26
   ATP + Riboflavin -> ADP + FMN + H+  (cytosol)

5. ATP:FMN adenylyltransferase (rxn00122_c0), EC 2.7.7.2
   ATP + FMN -> PPi + FAD  (cytosol)

6. GTP 7,8-8,9-dihydrolase (diphosphate-forming) (rxn00300_c0), EC 3.5.4.25
   3 H2O + GTP -> PPi + Formate + 3 H+ + 2,5-Diamino-6-(5'-phosphoribosylamino)-4-pyrimidineone  (cytosol)
   Genes: PF_RS00320

7. 2,5-Diamino-6-hydroxy-4-(5-phosphoribosylamino)-pyrimidine 2-aminohydrolase (rxn02475_c0), EC 3.5.4.26
   H2O + H+ + 2,5-Diamino-6-(5'-phosphoribosylamino)-4-pyrimidineone -> NH3 + 5-Amino-6--5-phosphoribosylaminouracil  (cytosol)
   Genes: ribD [PF_RS00310]

8. 5-amino-6-(5-phosphoribitylamino)uracil:NADP+ 1'-oxidoreductase (rxn02474_c0), EC 1.1.1.193
   NADP + 5-Amino-6--5-phosphoribitylaminouracil <-> NADPH + H+ + 5-Amino-6--5-phosphoribosylaminouracil  (cytosol)
   Genes: ribD [PF_RS00310]

9. pyrimidine phosphatase (rxn05039_c0), EC 3.1.3.-, 3.1.3.104
   H2O + 5-Amino-6--5-phosphoribitylaminouracil -> Phosphate + 4--1-D-Ribitylamino-5-aminouracil  (cytosol)

Genes: PF_RS00320, ribH, PF_RS00305, ribD